Lysine biosynthesis in Draconibacterium orientale FH5T

Genome GCF_000626635.1 (Bacteroidota); 9 of 12 orthologous groups present.

- MetL1, Aspartate kinase (COG0527; EC 2.7.2.4): FH5T_RS10345 (WP_038558226.1, 439 aa), FH5T_RS10540 (WP_038558292.1, 416 aa), FH5T_RS13090 (WP_038559562.1, 806 aa), FH5T_RS18685 (WP_038562322.1, 437 aa)
- Asd, Aspartate-semialdehyde dehydrogenase (COG0136; EC 1.2.1.11): FH5T_RS10440 (WP_038558265.1, 336 aa)
- DapA, 4-hydroxy-tetrahydrodipicolinate synthase (COG0329; EC 4.3.3.7): FH5T_RS13170 (WP_038559596.1, 309 aa), FH5T_RS19810 (WP_038562846.1, 293 aa)
- DapB, 4-hydroxy-tetrahydrodipicolinate reductase (COG0289; EC 1.17.1.8): FH5T_RS00080 (WP_038554024.1, 238 aa)
- AbgB, N-acetyldiaminopimelate deacetylase (COG1473; EC 3.5.1.47): FH5T_RS18260 (WP_217642930.1, 336 aa), FH5T_RS22405 (WP_217642931.1, 49 aa)
- DapF, Diaminopimelate epimerase (COG0253; EC 5.1.1.7): FH5T_RS04555 (WP_038556276.1, 287 aa)
- LysA, Diaminopimelate decarboxylase (COG0019; EC 4.1.1.20): FH5T_RS01645 (WP_038554834.1, 378 aa), FH5T_RS10135 (WP_038558143.1, 419 aa)
- LysX, LysW-2-aminoadipate ligase (COG0189; EC 6.3.2.43): FH5T_RS16780 (WP_038561444.1, 653 aa), FH5T_RS17630 (WP_038561864.1, 343 aa), FH5T_RS18030 (WP_038561995.1, 460 aa), FH5T_RS22410 (WP_218917938.1, 229 aa), FH5T_RS22415 (WP_218917939.1, 135 aa)
- Saccharopine reductase, EC 1.5.1.10 (COG1748): FH5T_RS01575 (WP_038554776.1, 448 aa), FH5T_RS01610 (WP_038554796.1, 439 aa), FH5T_RS01640 (WP_038554831.1, 397 aa), FH5T_RS12430 (WP_038559190.1, 375 aa)
Not found in this genome: DapD (COG2171), ARO8 (COG1167), Lys2b (COG3320)
